Organism: Pleomassaria siparia CBS 279.74. Proteins placed by automatic annotation (unreviewed entries).

Other members. Genes: K504DRAFT_539421 (A0A6G1JQ20), K504DRAFT_407588 (A0A6G1K7K3), K504DRAFT_427755 (A0A6G1KEZ5), K504DRAFT_531725 (A0A6G1KIC9), K504DRAFT_472639 (A0A6G1KKX9), K504DRAFT_456902 (A0A6G1KP81)

Pathway: L-arabinan degradation (glycan metabolism) in Pleomassaria siparia CBS 279.74.
